Lipoprotein biosynthesis (N-acyl transfer) in Mycobacteroides abscessus ATCC 19977

Class: Protein modification. Proteins placed by automatic annotation (unreviewed entries).

Member: apolipoprotein N-acyltransferase (EC 2.3.1.269). Genes: lnt (MAB_2206, B1MAL6)
  N-terminal S-1,2-diacyl-sn-glyceryl-L-cysteinyl-[lipoprotein] + a glycerophospholipid = N-acyl-S-1,2-diacyl-sn-glyceryl-L-cysteinyl-[lipoprotein] + a 2-acyl-sn-glycero-3-phospholipid + H(+) [RHEA:48228]
